# Protein homeostasis > proteolysis > metallopeptidase activities > carboxypeptidase activities

Organism: Triticum dicoccoides
Source: MapMan bin assignment (PLAZA 5.0)

Protein homeostasis > proteolysis > metallopeptidase activities > carboxypeptidase activities > M14-class carboxypeptidase (2):
LOC119314371 LOC119323738

Protein homeostasis > proteolysis > metallopeptidase activities > carboxypeptidase activities > M14-class carboxypeptidase (SOL) (1):
- TRIDC7AG009840

Protein homeostasis > proteolysis > metallopeptidase activities > carboxypeptidase activities > M28-class carboxypeptidase (14):
LOC119312126, TRIDC3BG046360, TRIDC2BG086230, TRIDC3AG041110, LOC119303470, LOC119268881, TRIDC3BG046180, LOC119364981, LOC119276853, LOC119355842, TRIDC7AG032530, LOC119363649, LOC119268897, LOC119357134

Identifier: 19.4.5.7
Parent bin: Protein homeostasis > proteolysis > metallopeptidase activities
Child terms with annotated genes: Protein homeostasis > proteolysis > metallopeptidase activities > carboxypeptidase activities > M14-class carboxypeptidase (2); Protein homeostasis > proteolysis > metallopeptidase activities > carboxypeptidase activities > M14-class carboxypeptidase (SOL) (1); Protein homeostasis > proteolysis > metallopeptidase activities > carboxypeptidase activities > M28-class carboxypeptidase (14)
